Clusters of the STRING functional association network
Organism: Shigella dysenteriae Sd197

Outer membrane porin, bacterial, and Insertion element IS1 protein InsA, helix-turn-helix domain: insB-22, insA-24, SDY_0617, SDY_0618, insA-25, SDY_0620
Protein folding chaperone, and Chaperone DnaJ, C-terminal: dnaK, dnaJ, grpE, mopB, mopA
Mixed, incl. InsA N-terminal domain, and DDE transposase retroviral integrase sub-family: insB-120, insA-126, SDY_4194, SDY_4195, insA-127, insB-121
Mixed, incl. HTH-like domain: SDY_1441, SDY_1442, SDY_1443, SDY_1444, SDY_1445
Superoxide metabolic process, and Thioredoxin domain: ybaR, ahpC, ahpF, grxA, tpx, sodC, sodB, trxB, trxC, sodA, trxA
Thioredoxin, and Pyridine nucleotide-disulphide oxidoreductase, class-II, active site: ahpC, ahpF, grxA, trxB, trxC, trxA
Superoxide metabolic process, and Redoxin: ybaR, tpx, sodC, sodB, sodA
Mixed, incl. Pseudouridine synthase, RsuA/RluB/E/F, and Multidrug resistance protein: rsuA, bcr, yciL, ymfC, nudJ, ycfB, ycfC, ycfD, cmk, SDY_2706, der, yhhF, yhhL, yjbC
Pseudouridine synthase, RsuA/RluB/E/F, and Multidrug resistance protein: rsuA, bcr, yciL, cmk, der, yjbC
Mixed, incl. Thiamine biosynthesis protein (ThiI), and Pseudouridine synthase, RsuA/RluB/E/F, catalytic domain: ymfC, nudJ, ycfB, ycfC, ycfD
Mostly uncharacterized, incl. TerB-like, and Cobalt ion binding: apaH, apaG, ksgA, pdxA, yabH, yeiR, ascG, SDY_3581, yjbB, yjeH, yjiR
Mixed, incl. TerB-like, and Cobalt ion binding: apaH, apaG, ksgA, pdxA, yabH, yeiR
Mixed, incl. PhoU-like domain superfamily, and DNA recombination-mediator protein A: ascG, SDY_3581, yjbB, yjeH, yjiR
Mixed, incl. Terpenoid backbone biosynthesis, and DNA catabolic process: lytB, yaeM, xseB, ispA, dxs, acrZ, ychB, xseA, gcpE, rpoS, nlpD, pcm, ygbO, ygbB, ygbP, ftsB, idi, SDY_4506, yjcB
Isoprene biosynthesis, and Polyprenyl synthetase: lytB, yaeM, ispA, dxs, ychB, gcpE, rpoS, nlpD, pcm, ygbO, ygbB, ygbP, ftsB, idi
Isopentenyl diphosphate metabolic process: lytB, ychB, gcpE, ygbB, ygbP
Mixed, incl. Sigma-70 factor, region 1.2, and carboxyl-O-methyltransferase activity: rpoS, nlpD, pcm, ygbO, ftsB
DNA catabolic process, and Antibiotic resistance: xseB, acrZ, xseA, SDY_4506, yjcB
Mixed, incl. Lipoprotein metabolic process, and Ion transporter-like, CBS domain: lnt, ybeX, ybeY, ybeZ, SDY_0599, SDY_0601, SDY_0604
Amino-acid biosynthesis: thrA, thrB, thrC, dapB, dapD, aroL, proC, proA, proB, ybdL, ybiB, trpA, trpB, trpC, trpD, trpE, aroD, ydiB, pabB, pabC, hisI, hisF, hisA, hisH, hisB, hisC, hisD, hisG, aroA, serC, aroC, dapE, dapA, tyrA, pheA, argA, lysA, serA, argG, argR, aroE, argD, pabA, asd, aroK, aroB, metB, metL, metF, argE, argC, argB, argH, metE, metR, dapF, lysC, argI, metH, metA
Aspartate family amino acid biosynthetic process, and Glutamine family amino acid biosynthetic process: thrA, thrB, thrC, dapB, dapD, proC, proA, proB, ybdL, serC, dapE, dapA, argA, lysA, serA, argG, argR, argD, asd, metB, metL, metF, argE, argC, argB, argH, metE, metR, dapF, lysC, argI, metH, metA
Glutamine family amino acid biosynthetic process, and Lysine biosynthesis: dapB, dapD, proC, proA, proB, dapE, dapA, argA, lysA, argG, argR, argD, argE, argC, argB, argH, dapF, argI
Glutamine family amino acid biosynthetic process: proC, proA, proB, argA, argG, argR, argD, argE, argC, argB, argH, argI
